Cellular respiration > oxidative phosphorylation > NADH dehydrogenase complex > assembly > assembly factor (NDUFAF6)
Solanum lycopersicum, MapMan bin assignment (MapMan store resource 539)

Identifier: 2.4.1.5.7
Parent bin: Cellular respiration > oxidative phosphorylation > NADH dehydrogenase complex > assembly

Genes assigned to this bin (1):
- LOC101266144 (uncharacterized LOC101266144)
